Tricin biosynthesis

Organism: Olea europaea var. sylvestris
Source: Plant Reactome R-OES-9609573; GO: flavonoid biosynthetic process (GO:0009813)

Inferred computationally, by protein orthology, from the curated rice pathway; names of forms and residue numbers follow that pathway's proteins.

Parent pathway: Secondary metabolism

Steps (the source gives no order; links and order are inferred where one step's product is used by another):

Step 1. Desaturation of Naringenin
naringenin + 2OG + O2 -> apigenin + SUCCA + H2O + CO2
Location: cytosol
Catalyst: OE9A081156, flavone synthase activity (EC 1.14.20.5)
Where:
  naringenin = (S)-naringenin
  2OG = 2-oxoglutarate(2-)
  SUCCA = succinate(2-)
Leads to: step 2

Step 2. Conversion of apigenein to luteolin
NADPH + apigenin + O2 -> H2O + luteolin + NADP+
Location: cytosol

Step 3. Conversion of chrysoeriol to selgin
Chrysoeriol + O2 + NADPH -> H2O + Selgin + NADP+
Location: cytosol
Catalyst: Homologues of CYP75B4 [endoplasmic reticulum membrane], flavonoid 3'-monooxygenase activity (EC 1.14.14.82)
Where:
  Chrysoeriol = 4',5,7-trihydroxy-3'-methoxyflavone
  Selgin = 3'-O-methyltricetin
  Homologues of CYP75B4 = any of OE9A105218, OE9A068581

Genes (3): OE9A068581, OE9A081156, OE9A105218